# RNA biosynthesis > DNA-dependent RNA polymerase (Pol) complexes > Pol I catalytic subunits > subunit 2

Organism: Ostreococcus lucimarinus
Source: MapMan bin assignment (Mercator4 X4, Ensembl Plants 39)

Genes assigned to this bin (1):
- Acr2 (DNA-directed RNA polymerase I polypeptide 2)

Identifier: 15.1.1.2
Parent bin: RNA biosynthesis > DNA-dependent RNA polymerase (Pol) complexes > Pol I catalytic subunits
